Organism: Rattus norvegicus (translated from human by orthology)
Evidence: text mining, prediction, high-throughput screens or automatic expansion of pathway diagrams; not curated as such by hand

Text-mined or predicted regulation:
Cdk1 (Cyclin-dependent kinase 1) acts on [this gene product] [NetworKIN; PMID 17570479]
Gsk3b acts on [this gene product] [NetworKIN; PMID 17570479]
Transcription factors without a cited paper, each regulates transcription of [this gene product]: A0A8I5ZMQ8 [ENCODE-distal, PAZAR, DoRothEA confidence D]; Atf3, E2f6, Max, Myc, Nfe2, Nrf1, Usf2 [ENCODE-proximal]; E2f4 [ARACNe-GTEx, PAZAR, DoRothEA confidence D]; Egr1, Ets1, Fos, Hnf4a, Mitf [PAZAR, DoRothEA confidence D]; Rad21, Smc3 [ENCODE-distal]

Target: A0A8I5ZR21
Identifier: A0A8I5ZR21